Guanine degradation in Trichomalopsis sarcophagae

Class: Purine metabolism. Proteins placed by automatic annotation (unreviewed entries).

Sub-pathway: xanthine from guanine
Step 1 of 1: guanine deaminase (EC 3.5.4.3). Genes: TSAR_000402 (A0A232FDZ2)
  guanine + H2O + H(+) = xanthine + NH4(+) [RHEA:14665]
